phaeogem Pelvetia canaliculata: formaldehyde assimilation III (dihydroxyacetone cycle)
Organism: Pelvetia canaliculata
11 reactions and 45 genes.

reaction | equation | compartment | EC | gene rule | PMID
F16ALDOLASE-RXN: 1,6-Diphosphofructose aldolase | β-D-fructofuranose 1,6-bisphosphate <-> D-glyceraldehyde 3-phosphate + glycerone phosphate | cytosol | - | (P_canaliculata_contig7855_21540_1) or (P_canaliculata_contig517_17991_1) or (P_canaliculata_contig708_20587_1) or (P_canaliculata_contig16258_7690_1) or (P_canaliculata_contig16885_8381_1) or (P_canaliculata_contig12197_2893_1) or (P_canaliculata_contig40363_15865_1) or (P_canaliculata_contig671_20138_1) or (P_canaliculata_contig15617_6999_1) or (P_canaliculata_contig815_21917_1 and P_canaliculata_contig12197_2893_1) or (P_canaliculata_contig125164_3284_1 and P_canaliculata_contig7855_21540_1) or (P_canaliculata_contig125164_3284_1) or (P_canaliculata_contig7956_21638_1) | -
TRIOSEPISOMERIZATION-RXN: D-Glyceraldehyde-3-phosphate ketol-isomerase | D-glyceraldehyde 3-phosphate <-> glycerone phosphate | cytosol | - | (P_canaliculata_contig7422_21010_1) or (P_canaliculata_contig36552_15078_1 and P_canaliculata_contig32_14002_1 and P_canaliculata_contig58367_18956_1) or (P_canaliculata_contig9239_23225_1) or (P_canaliculata_contig136643_4707_1) or (P_canaliculata_contig12905_3768_1) | -
1TRANSKETO-RXN: Sedoheptulose-7-phosphate:D-glyceraldehyde-3-phosphate | D-sedoheptulose 7-phosphate + D-glyceraldehyde 3-phosphate <-> D-ribose 5-phosphate + D-xylulose 5-phosphate | cytosol | - | (P_canaliculata_contig19344_9718_1) or (P_canaliculata_contig17003_8544_1) or (P_canaliculata_contig7956_21638_1) or (P_canaliculata_contig663_20046_1) or (P_canaliculata_contig6642_20056_1) | -
RIB5PISOM-RXN: D-Ribose-5-phosphate ketol-isomerase | D-ribose 5-phosphate <-> D-ribulose 5-phosphate | cytosol | - | (P_canaliculata_contig8476_22275_1) or (P_canaliculata_contig169692_8478_1) or (P_canaliculata_contig59_19083_1) or (P_canaliculata_contig24180_11600_1) or (P_canaliculata_contig24180_11600_1 and P_canaliculata_contig169692_8478_1) | -
RIBULP3EPIM-RXN: D-Ribulose-5-phosphate 3-epimerase | D-ribulose 5-phosphate <-> D-xylulose 5-phosphate | cytosol | - | (P_canaliculata_contig31857_13970_1) or (P_canaliculata_contig31857_13970_1 and P_canaliculata_contig2251_11015_1) or (P_canaliculata_contig20080_10087_1) | -
2TRANSKETO-RXN: D-Fructose 6-phosphate:D-glyceraldehyde-3-phosphate glycolaldehyde transferase | D-erythrose 4-phosphate + D-xylulose 5-phosphate <-> β-D-fructofuranose 6-phosphate + D-glyceraldehyde 3-phosphate | cytosol | - | (P_canaliculata_contig7956_21638_1) or (P_canaliculata_contig17003_8544_1) or (P_canaliculata_contig663_20046_1) or (P_canaliculata_contig19344_9718_1) or (P_canaliculata_contig6642_20056_1) | -
TRANSALDOL-RXN: Sedoheptulose-7-phosphate:D-glyceraldehyde-3-phosphate | D-sedoheptulose 7-phosphate + D-glyceraldehyde 3-phosphate <-> β-D-fructofuranose 6-phosphate + D-erythrose 4-phosphate | cytosol | - | P_canaliculata_contig273_12651_1 | -
GAPOXNPHOSPHN-RXN: D-Glyceraldehyde-3-phosphate:NAD+ oxidoreductase(phosphorylating) | phosphate + NAD+ + D-glyceraldehyde 3-phosphate <-> H+ + 3-phospho-D-glyceroyl phosphate + NADH | cytosol | - | (P_canaliculata_contig12905_3768_1) or (P_canaliculata_contig9239_23225_1) or (P_canaliculata_contig19422_9748_1) or (P_canaliculata_contig6962_20430_1 and P_canaliculata_contig19422_9748_1) or (P_canaliculata_contig7422_21010_1) | -
PHOSGLYPHOS-RXN: ATP:3-phospho-D-glycerate 1-phosphotransferase | 3-phospho-D-glycerate + ATP <-> 3-phospho-D-glyceroyl phosphate + ADP | cytosol | - | (P_canaliculata_contig36552_15078_1 and P_canaliculata_contig58367_18956_1) or (P_canaliculata_contig18777_9453_1) or (P_canaliculata_contig307_13689_1 and P_canaliculata_contig1_1_1) or (P_canaliculata_contig36552_15078_1) or (P_canaliculata_contig58367_18956_1) or (P_canaliculata_contig4383_16564_1 and P_canaliculata_contig18777_9453_1) or (P_canaliculata_contig2727_12636_1) or (P_canaliculata_contig307_13689_1) or (P_canaliculata_contig32_14002_1) or (P_canaliculata_contig136643_4707_1) or (P_canaliculata_contig2727_12635_1 and P_canaliculata_contig2727_12636_1) or (P_canaliculata_contig1_1_1) or (P_canaliculata_contig4383_16564_1) or (P_canaliculata_contig36552_15078_1 and P_canaliculata_contig32_14002_1 and P_canaliculata_contig58367_18956_1) | -
F16BDEPHOS-RXN: D-fructose 1,6-diphosphatase | β-D-fructofuranose 1,6-bisphosphate + H2O -> β-D-fructofuranose 6-phosphate + phosphate | cytosol | - | (P_canaliculata_contig137_4764_1) or (P_canaliculata_contig304_13617_1) or (P_canaliculata_contig25963_12241_1) or (P_canaliculata_contig383_15443_1) or (P_canaliculata_contig383_15443_1 and P_canaliculata_contig25963_12241_1) | -
GLYCERONE-KINASE-RXN: ATP:glycerone phosphotransferase | dihydroxyacetone + ATP -> H+ + glycerone phosphate + ADP | cytosol | - | (P_canaliculata_contig891_22776_1) or (P_canaliculata_contig11490_1903_1) | -